699240.12 (emmamglass/PATHGENN): Porphyrin and chlorophyll metabolism
Organism: Candidatus Lachnocurva vaginae
11 reactions and 10 genes.
The model file names no subsystems; reactions are grouped by the subsystem or pathway that their identifiers have in BiGG, VMH, KEGG or MetaCyc, so a group may be only a fragment of its pathway.
Identifiers like bsm:BSM4216_0988 are KEGG genes, often of other species, which seem to stand in for this genome's matching genes.

1. Coproporphyrinogen-Iii:S-Adenosyl-L-Methionine Oxidoreductase(Decarboxylating), EC 1.3.98.3, 1.3.99.22
   2 S-Adenosyl-L-methionine + CoproporphyrinogenIII ⇌ 2 CO2 + ProtoporphyrinogenIX + 2 5'-Deoxyadenosine + 2 L-Methionine  (cytosol)
   Genes: bsm:BSM4216_0988 or pxv:FXF36_11550

2. Anaerobic Cobalt Chelatase, EC 4.99.1.3
   Co2+ + Sirohydrochlorin ⇌ Cobalt-precorrin 2 + 2 H+  (cytosol)
   Genes: kal:KALB_1452

3. S-Adenosyl-L-methionine:precorrin-3B C17-methyltransferase, EC 2.1.1.131
   Precorrin 3B + S-Adenosyl-L-methionine ⇌ Precorrin 4 + S-Adenosyl-homocysteine + 2 H+  (cytosol)
   Genes: fva:FV113G1_14560

4. precorrin-3B C17-methyltransferase, EC 2.1.1.131
   Cobalt-precorrin 3 + S-Adenosyl-L-methionine ⇌ Cobalt-precorrin 4 + S-Adenosyl-homocysteine + H+  (cytosol)
   Genes: fva:FV113G1_14560

5. S-Adenosyl-L-Methionine:Cobalt-Precorrin-5B (C1)-Methyltransferase, EC 2.1.1.195
   Cobalt-precorrin 5B + S-Adenosyl-L-methionine ⇌ Cobalt-precorrin 6 + S-Adenosyl-homocysteine + H+  (cytosol)
   Genes: pth:PTH_0951 or fpr:FP2_02770

6. ATP:cobinamide Cobeta-adenosyltransferase, EC 2.5.1.17
   Cobinamide + ATP ⇌ Adenosyl cobinamide + Triphosphate  (cytosol)
   Genes: pxv:FXF36_07140

7. ATP:cob(I)yrinic acid-a,c-diamide Cobeta-adenosyltransferase, EC 2.5.1.17
   Cob(I)yrinate diamide + ATP ⇌ Adenosyl cobyrinate diamide + Triphosphate  (cytosol)
   Genes: pxv:FXF36_07140

8. Atp:Cob(I)Alamin Co-Beta-Adenosyltransferase, EC 2.5.1.17
   Cbl + ATP ⇌ Calomide + Triphosphate  (cytosol)
   Genes: pxv:FXF36_07140

9. CobT, EC 2.4.2.21
   Dimethylbenzimidazole + Nicotinate ribonucleotide ⇌ alpha-Ribazole 5'-phosphate + H+ + Niacin  (cytosol)
   Genes: bpl:BURPS1106A_1037

10. alpha-ribazole 5-phosphate phosphatase, EC 3.1.3.73
   H2O + alpha-Ribazole 5'-phosphate → alpha-Ribazole + Phosphate  (cytosol)
   Genes: thep:DYI95_010310

11. Magnesium-protoporphyrin IX chelatase, EC 6.6.1.1
   Mg + Protoporphyrin + H2O + ATP ⇌ Mg-protoporphyrin IX + ADP + Phosphate + 3 H+  (cytosol)
   Genes: abri:DFR85_08545